Organism: Saccharum spontaneum
Source: MapMan bin assignment (PLAZA 5.0)

Genes assigned to this bin (4):
Sspon.01G0034850-1B Sspon.01G0034850-2D Sspon.01G0050280-1C Sspon.01G0050280-2D

MapMan bin: Chromatin organisation > post-translational histone modification > histone acetylation > NuA4 histone acetyltransferase complex > Piccolo module > methylation reader component ING1
Identifier: 12.3.1.1.1.4
Parent bin: Chromatin organisation > post-translational histone modification > histone acetylation > NuA4 histone acetyltransferase complex > Piccolo module
